Phosphatidylethanolamine biosynthesis in Silene latifolia

Class: Phospholipid metabolism. Proteins placed by automatic annotation (unreviewed entries).

Other members. Genes: G5DW63
